MapMan bin: Amino acid metabolism > biosynthesis > aspartate family > aspartate-derived amino acids > methionine > S-methylmethionine cycle
Species: Cucumis sativus L.
Database: MapMan bin assignment (PLAZA 5.0)
Identifier: 4.1.2.2.6.3
Parent bin: Amino acid metabolism > biosynthesis > aspartate family > aspartate-derived amino acids > methionine
Child terms with annotated genes: Amino acid metabolism > biosynthesis > aspartate family > aspartate-derived amino acids > methionine > S-methylmethionine cycle > homocysteine S-methyltransferase (3); Amino acid metabolism > biosynthesis > aspartate family > aspartate-derived amino acids > methionine > S-methylmethionine cycle > methionine S-methyltransferase (1)

Amino acid metabolism > biosynthesis > aspartate family > aspartate-derived amino acids > methionine > S-methylmethionine cycle > homocysteine S-methyltransferase (3):
- CsaV3_5G034310
- CsaV3_7G027790
- CsaV3_2G013530

Amino acid metabolism > biosynthesis > aspartate family > aspartate-derived amino acids > methionine > S-methylmethionine cycle > methionine S-methyltransferase (1):
- CsaV3_3G006730
